# Sulfidibacter corallicola M133

Carbohydrate-active enzymes of this genome, by CAZy family (locus or protein name [GenBank protein]).
Taxonomy ID: 2818388
Lineage: cellular organisms; Bacteria; Pseudomonadati; Acidobacteriota; Holophagae; Acanthopleuribacterales; Acanthopleuribacteraceae; Sulfidibacter
Glycoside Hydrolases (GH) in 38 proteins; GlycosylTransferases (GT) in 69 proteins; Polysaccharide Lyases (PL) in 1 proteins; Carbohydrate Esterases (CE) in 2 proteins; Auxiliary Activitys (AA) in 1 proteins; Carbohydrate-Binding Modules (CBM) in 23 proteins

GH2
  J3U87_18500 [QTD47587.1]
GH3
  J3U87_31085 (BglX) [QTD50051.1]
GH9
  J3U87_05165 [QTD51841.1]
GH13
  J3U87_32790 [QTD50387.1]
  J3U87_06580 [QTD52123.1]
GH13+CBM41+CBM41+CBM41+GH13
  J3U87_27710 (PulA) [QTD49389.1]
GH15
  J3U87_24170 [QTD48690.1]
GH18
  J3U87_13705 [QTD53505.1]
GH20
  J3U87_13675 [QTD53499.1]
  J3U87_11315 [QTD53041.1]
GH23
  J3U87_09695 [QTD52737.1]
  J3U87_22450 [QTD48350.1]
  J3U87_12415 [QTD53251.1]
  J3U87_07015 (MltF) [QTD52207.1]
  J3U87_05905 [QTD51989.1]
GH23+CBM50
  J3U87_21835 [QTD48234.1]
GH23+CBM50+CBM50+CBM50
  J3U87_26795 [QTD49209.1]
GH23+CBM50+CBM50+CBM50+CBM50
  J3U87_02195 [QTD51254.1]
GH25
  J3U87_29455 [QTD49730.1]
GH26
  J3U87_29420 [QTD49724.1]
GH43+CBM91
  J3U87_29385 [QTD49717.1]
GH51
  J3U87_31425 [QTD50118.1]
GH57
  J3U87_14470 [QTD53655.1]
GH77
  J3U87_05835 (MalQ) [QTD51975.1]
GH81+CBM31+CBM31
  J3U87_27615 [QTD49370.1]
GH92
  J3U87_18820 [QTD47650.1]
GH94
  J3U87_05160 [QTD51840.1]
GH102
  J3U87_26545 [QTD49161.1]
GH113
  J3U87_19730 [QTD47824.1]
GH163
  J3U87_18035 [QTD54349.1]
GHnc
  J3U87_23410 [QTD48539.1]
GHnc+GH26
  J3U87_23405 [QTD48538.1]
GT1
  J3U87_08435 [QTD52485.1]
  J3U87_02090 [QTD51234.1]
  J3U87_13300 [QTD53425.1]
  J3U87_28530 [QTD49552.1]
  J3U87_05015 [QTD51811.1]
  J3U87_20545 (fragment) [QTD47983.1]
GT2
  J3U87_16555 [QTD54058.1]
  J3U87_17855 [QTD54313.1]
  J3U87_17305 [QTD54206.1]
  J3U87_21580 [QTD48185.1]
  J3U87_02420 [QTD51298.1]
  J3U87_28515 [QTD49549.1]
  J3U87_34830 [QTD50789.1]
  J3U87_16045 [QTD53961.1]
  J3U87_06080 [QTD52023.1]
  J3U87_06155 [QTD52038.1]
  J3U87_27185 [QTD49287.1]
  J3U87_00855 [QTD50992.1]
  J3U87_29150 [QTD49670.1]
  J3U87_27850 [QTD49417.1]
  J3U87_13420 [QTD53448.1]
  J3U87_34835 [QTD50790.1]
  J3U87_23420 [QTD48541.1]
  J3U87_01060 [QTD51031.1]
  J3U87_01065 [QTD51032.1]
  J3U87_08510 (fragment) [QTD52500.1]
  J3U87_10770 [QTD52944.1]
GT2+GT2+GT2
  J3U87_27525 [QTD49353.1]
GT3+GT35
  J3U87_21075 (GlgP) [QTD48085.1]
GT4
  J3U87_18005 [QTD54343.1]
  J3U87_17035 [QTD54153.1]
  J3U87_28190 [QTD49484.1]
  J3U87_01055 [QTD51030.1]
  J3U87_12265 [QTD53222.1]
  J3U87_27775 [QTD49402.1]
  J3U87_15500 [QTD53853.1]
  J3U87_09550 [QTD52708.1]
  J3U87_25730 [QTD49000.1]
  J3U87_31285 [QTD50091.1]
  J3U87_13500 (fragment) [QTD53464.1]
  J3U87_20685 (fragment) [QTD48007.1]
  J3U87_13325 [QTD53430.1]
GT5
  J3U87_06585 [QTD52124.1]
  J3U87_20135 [QTD47901.1]
GT9
  J3U87_09735 (WaaF) [QTD52745.1]
  J3U87_15950 [QTD53942.1]
GT19
  J3U87_16520 (LpxB) [QTD54051.1]
GT20
  J3U87_24165 [QTD48689.1]
GT25
  J3U87_33025 [QTD50432.1]
GT26
  J3U87_23450 [QTD48547.1]
GT28
  J3U87_20860 (MurG) [QTD48042.1]
GT30
  J3U87_09500 [QTD52698.1]
GT35
  J3U87_02225 [QTD51260.1]
  J3U87_15725 [QTD53897.1]
GT41
  J3U87_15290 [QTD53813.1]
  J3U87_15550 [QTD53863.1]
GT51
  J3U87_08875 (PbpC) [QTD52573.1]
  J3U87_21425 [QTD48155.1]
  J3U87_09585 [QTD52715.1]
GT66
  J3U87_26495 (fragment) [QTD49151.1]
GT101
  J3U87_02800 [QTD51374.1]
GT117
  J3U87_02440 [QTD51302.1]
GT119
  J3U87_19500 (RodA) [QTD47779.1]
  J3U87_20865 [QTD48043.1]
GT121
  J3U87_20825 [QTD48035.1]
  J3U87_13025 [QTD53370.1]
GTnc
  J3U87_16560 [QTD54059.1]
  J3U87_12655 [QTD53298.1]
PLnc
  J3U87_17980 [QTD54338.1]
CE4
  J3U87_30870 [QTD50008.1]
CE11
  J3U87_21255 [QTD48121.1]
AA10+CBM5
  J3U87_04475 [QTD51705.1]
CBM2
  J3U87_05175 [QTD51843.1]
CBM2+CBM2
  J3U87_25990 [QTD49052.1]
CBM2+CBM2+GH18
  J3U87_27115 [QTD49273.1]
CBM6
  J3U87_32970 [QTD50422.1]
  J3U87_09545 [QTD52707.1]
CBM12
  J3U87_25030 [QTD48860.1]
  J3U87_04665 [QTD51741.1]
CBM31
  J3U87_29890 [QTD49816.1]
CBM31+CBM31
  J3U87_27610 [QTD49369.1]
CBM48
  J3U87_05870 [QTD51982.1]
CBM48+GH13
  J3U87_05830 (GlgX) [QTD51974.1]
  J3U87_19335 (TreZ) [QTD47747.1]
  J3U87_05825 (GlgB) [QTD51973.1]
CBM50
  J3U87_07980 [QTD52397.1]
CBM50+CBM50
  J3U87_15865 [QTD53925.1]
CBM73+GH18
  J3U87_32255 [QTD50282.1]